# Fatty acid elongation - Sordaria macrospora
KEGG pathway smp00062
Organism: Sordaria macrospora (Eukaryotes > Fungi > Ascomycetes > Sordariomycetes)
The steps and any description are KEGG's general ones. This genome's genes are matched to them by orthology.
Class: Metabolism > Lipid metabolism

Reactions:
  (3S)-3-Hydroxyacyl-CoA <=> trans-2,3-Dehydroacyl-CoA. (3S)-3-Hydroxyacyl-CoA <=> trans-2,3-Dehydroacyl-CoA + H2O (R02685, EC 4.2.1.17). Catalysed by enoyl-CoA hydratase: SMAC_02210.
  trans-2,3-Dehydroacyl-CoA => Acyl-CoA. Acyl-CoA + NADP+ <=> trans-2,3-Dehydroacyl-CoA + NADPH + H+ (R07162, EC 1.3.1.38). Catalysed by mitochondrial enoyl-[acyl-carrier protein] reductase / trans-2-enoyl-CoA reductase: SMAC_01336.
  (S)-Hydroxyhexanoyl-CoA <=> trans-Hex-2-enoyl-CoA. (S)-Hydroxyhexanoyl-CoA <=> trans-Hex-2-enoyl-CoA + H2O (R04749, EC 4.2.1.17). Catalysed by enoyl-CoA hydratase: SMAC_02210.
  trans-Hex-2-enoyl-CoA => Hexanoyl-CoA. trans-Hex-2-enoyl-CoA + NADPH + H+ <=> Hexanoyl-CoA + NADP+ (R06985, EC 1.3.1.38). Catalysed by mitochondrial enoyl-[acyl-carrier protein] reductase / trans-2-enoyl-CoA reductase: SMAC_01336.
  (S)-3-Hydroxyoctanoyl-CoA <=> trans-Oct-2-enoyl-CoA. (S)-3-Hydroxyoctanoyl-CoA <=> trans-Oct-2-enoyl-CoA + H2O (R04746, EC 4.2.1.17). Catalysed by enoyl-CoA hydratase: SMAC_02210.
  trans-Oct-2-enoyl-CoA => Octanoyl-CoA. Octanoyl-CoA + NADP+ <=> trans-Oct-2-enoyl-CoA + NADPH + H+ (R03776, EC 1.3.1.38). Catalysed by mitochondrial enoyl-[acyl-carrier protein] reductase / trans-2-enoyl-CoA reductase: SMAC_01336.
  (S)-Hydroxydecanoyl-CoA <=> trans-Dec-2-enoyl-CoA. (S)-Hydroxydecanoyl-CoA <=> trans-Dec-2-enoyl-CoA + H2O (R04744, EC 4.2.1.17). Catalysed by enoyl-CoA hydratase: SMAC_02210.
  trans-Dec-2-enoyl-CoA => Decanoyl-CoA. Decanoyl-CoA + NADP+ <=> trans-Dec-2-enoyl-CoA + NADPH + H+ (R04753, EC 1.3.1.38). Catalysed by mitochondrial enoyl-[acyl-carrier protein] reductase / trans-2-enoyl-CoA reductase: SMAC_01336.
  (S)-3-Hydroxydodecanoyl-CoA <=> 2-trans-Dodecenoyl-CoA. (S)-3-Hydroxydodecanoyl-CoA <=> 2-trans-Dodecenoyl-CoA + H2O (R04170, EC 4.2.1.17). Catalysed by enoyl-CoA hydratase: SMAC_02210.
  2-trans-Dodecenoyl-CoA => Lauroyl-CoA. Lauroyl-CoA + NADP+ <=> 2-trans-Dodecenoyl-CoA + NADPH + H+ (R03856, EC 1.3.1.38). Catalysed by mitochondrial enoyl-[acyl-carrier protein] reductase / trans-2-enoyl-CoA reductase: SMAC_01336.
  (S)-3-Hydroxytetradecanoyl-CoA <=> trans-Tetradec-2-enoyl-CoA. (S)-3-Hydroxytetradecanoyl-CoA <=> trans-Tetradec-2-enoyl-CoA + H2O (R04740, EC 4.2.1.17). Catalysed by enoyl-CoA hydratase: SMAC_02210.
  trans-Tetradec-2-enoyl-CoA => Tetradecanoyl-CoA. Tetradecanoyl-CoA + NADP+ <=> trans-Tetradec-2-enoyl-CoA + NADPH + H+ (R03989, EC 1.3.1.38). Catalysed by mitochondrial enoyl-[acyl-carrier protein] reductase / trans-2-enoyl-CoA reductase: SMAC_01336.
  (S)-3-Hydroxyhexadecanoyl-CoA <=> trans-Hexadec-2-enoyl-CoA. (S)-3-Hydroxyhexadecanoyl-CoA <=> trans-Hexadec-2-enoyl-CoA + H2O (R04738, EC 4.2.1.17). Catalysed by enoyl-CoA hydratase: SMAC_02210.
  trans-Hexadec-2-enoyl-CoA => Palmitoyl-CoA. Palmitoyl-CoA + NADP+ <=> trans-Hexadec-2-enoyl-CoA + NADPH + H+ (R01278, EC 1.3.1.38). Catalysed by mitochondrial enoyl-[acyl-carrier protein] reductase / trans-2-enoyl-CoA reductase: SMAC_01336.
  Palmitoyl-CoA => Hexadecanoic acid. Palmitoyl-CoA + H2O <=> CoA + Hexadecanoic acid (R01274, EC 3.1.2.22). Catalysed by palmitoyl-protein thioesterase: SMAC_06304.
  Malonyl-CoA + Very-long-chain acyl-CoA => Very-long-chain 3-oxoacyl-CoA. Very-long-chain acyl-CoA + Malonyl-CoA <=> Very-long-chain 3-oxoacyl-CoA + CO2 + CoA (R10825, EC 2.3.1.199). Catalysed by fatty acid elongase 3: SMAC_06641.
  Very-long-chain 3-oxoacyl-CoA => Very-long-chain (3R)-3-hydroxyacyl-CoA. Very-long-chain (3R)-3-hydroxyacyl-CoA + NADP+ <=> Very-long-chain 3-oxoacyl-CoA + NADPH + H+ (R10826, EC 1.1.1.330). Catalysed by 17beta-estradiol 17-dehydrogenase / very-long-chain 3-oxoacyl-CoA reductase: SMAC_01146.
  Very-long-chain (3R)-3-hydroxyacyl-CoA => Very-long-chain trans-2,3-dehydroacyl-CoA. Very-long-chain (3R)-3-hydroxyacyl-CoA <=> Very-long-chain trans-2,3-dehydroacyl-CoA + H2O (R10827, EC 4.2.1.134). Catalysed by very-long-chain (3R)-3-hydroxyacyl-CoA dehydratase: SMAC_01940.
  Very-long-chain trans-2,3-dehydroacyl-CoA => Long-chain acyl-CoA. Very-long-chain acyl-CoA + NADP+ <=> Very-long-chain trans-2,3-dehydroacyl-CoA + NADPH + H+ (R10828, EC 1.3.1.93). Catalysed by very-long-chain enoyl-CoA reductase: SMAC_04071.

Modules complete in this genome:
  Fatty acid elongation in endoplasmic reticulum (M00415)
